Polypeptide chain elongation in Streptomyces kasugaensis

Class: Protein biosynthesis. Proteins placed by automatic annotation (unreviewed entries).

Other members. Genes: efp (EYS09_14485, A0A4Q9HV55)
